One subsystem of EMBL GEMs Nitrobacter hamburgensis X14, a genome-scale metabolic model of Nitrobacter hamburgensis X14: 18 reactions and 28 genes.
The model file names no subsystems; reactions are grouped by the subsystem or pathway that their identifiers have in BiGG, VMH, KEGG or MetaCyc, so a group may be only a fragment of its pathway.

reaction | equation | compartment | EC | gene rule | PMID
Cytochrome oxidase bd (ubiquinol-8: 2 protons) (periplasm) | 2 H+ [cytosol] + 0.5 O2 [cytosol] + Ubiquinol-8 [cytosol] -> H2O [cytosol] + Ubiquinone-8 [cytosol] + 2 H+ [periplasm] | several | - | WP_011505006.1 and WP_011505007.1 | -
Formate dehydrogenase (quinone-8: 2 protons) | Formate [cytosol] + 3 H+ [cytosol] + Ubiquinone-8 [cytosol] -> CO2 [cytosol] + Ubiquinol-8 [cytosol] + 2 H+ [extracellular space] | several | 1.2.2.1 | WP_011505135.1 | -
Glycerol-3-phosphate dehydrogenase (ubiquinone-8) | Glycerol 3-phosphate + Ubiquinone-8 -> Dihydroxyacetone phosphate + Ubiquinol-8 | cytosol | - | WP_011509634.1 | -
Glucose dehydrogenase (ubiquinone-8 as acceptor) (periplasm) | Ubiquinone-8 [cytosol] + D-Glucose [periplasm] + H2O [periplasm] -> Ubiquinol-8 [cytosol] + D-Gluconate [periplasm] + H+ [periplasm] | several | - | WP_011509643.1 | -
L-Lactate dehydrogenase (ubiquinone) | L-Lactate + Ubiquinone-8 -> Pyruvate + Ubiquinol-8 | cytosol | 1.1.2.3 | WP_041357746.1 | -
Pyruvate oxidase | H2O + Pyruvate + Ubiquinone-8 -> Acetate + CO2 + Ubiquinol-8 | cytosol | - | WP_041359438.1 | -
NADH dehydrogenase (ubiquinone-8 ) | H+ + NADH + Ubiquinone-8 -> NAD+ + Ubiquinol-8 | cytosol | - | WP_011510088.1 | -
NADPH Quinone Reductase (Ubiquinone-8) | H+ + NADPH + Ubiquinone-8 -> NADP+ + Ubiquinol-8 | cytosol | - | WP_011510521.1 | -
NAD transhydrogenase | NAD+ + NADPH -> NADH + NADP+ | cytosol | 1.6.1.3 | WP_011509748.1 and WP_011509750.1 | -
QRr | H+ + NADPH + Ubiquinone -> NADP+ + Ubiquinol | cytosol | - | WP_011511919.1 | -
NAD(P) transhydrogenase | NADH [cytosol] + NADP+ [cytosol] + 2 H+ [extracellular space] -> 2 H+ [cytosol] + NAD+ [cytosol] + NADPH [cytosol] | several | 1.6.1.1 | WP_011509748.1 and WP_011509750.1 | -
NAD(P) transhydrogenase (periplasm) | NADH [cytosol] + NADP+ [cytosol] + 2 H+ [periplasm] -> 2 H+ [cytosol] + NAD+ [cytosol] + NADPH [cytosol] | several | 1.6.1.1 | WP_011509748.1 and WP_011509750.1 | -
Thioredoxin reductase (NADPH) | H+ + NADPH + Oxidized thioredoxin -> NADP+ + Reduced thioredoxin | cytosol | 1.8.1.9 | WP_011508689.1 or WP_011509838.1 or WP_011511312.1 or WP_041358327.1 or (WP_011508667.1 and WP_011511312.1) or (WP_011508689.1 and WP_011511312.1) | -
CYO1a | 2 H+ [cytosol] + 2 Ferricytochrome c [cytosol] + Ubiquinol [cytosol] -> 2 H+ [extracellular space] + 2 Ferrocytochrome c C42H53FeN8O6S2 [cytosol] + Ubiquinone [cytosol] | several | - | - | -
CYO1b | 0.5 O2 + 2 Ferrocytochrome c C42H53FeN8O6S2 -> H2O + 2 Ferricytochrome c | cytosol | - | WP_011508859.1 and WP_011508863.1 and WP_011508864.1 and WP_011512012.1 | -
L-Lactate dehydrogenase (menaquinone) | L-Lactate + Menaquinone 8 -> Menaquinol 8 + Pyruvate | cytosol | 1.1.2.3 | WP_041357746.1 | -
Nitrate reductase (Menaquinol-8) (periplasm) | 2 H+ [cytosol] + Menaquinol 8 [cytosol] + Nitrate [cytosol] -> H2O [cytosol] + Menaquinone 8 [cytosol] + Nitrite [cytosol] + 2 H+ [periplasm] | several | - | WP_011511823.1 and WP_011511824.1 and WP_011511825.1 and WP_011511828.1 and WP_041359063.1 | -
Nitrite Reductase (NADH) | 5 H+ + 3 NADH + Nitrite -> 2 H2O + 3 NAD+ + Ammonium | cytosol | 1.7.1.4 | WP_011511390.1 and WP_011511391.1 | -

Genes: WP_011508859.1, WP_011508863.1, WP_011508864.1, WP_011512012.1, WP_011505006.1, WP_011505007.1, WP_011505135.1, WP_011509634.1, WP_011509643.1, WP_041357746.1, WP_011510088.1, WP_011510521.1, WP_011509748.1, WP_011509750.1, WP_011511823.1, WP_011511824.1, WP_011511825.1, WP_011511828.1, WP_041359063.1, WP_011511390.1, WP_011511391.1, WP_041359438.1, WP_011511919.1, WP_011508689.1, WP_011509838.1, WP_011511312.1, WP_041358327.1, WP_011508667.1

Subsystem: Oxidative Phosphorylation